Pathway: Oxidative phosphorylation - Methanococcoides burtonii
KEGG pathway mbu00190
Organism: Methanococcoides burtonii (Prokaryotes > Archaea > Methanobacteriota > Methanococcoides)
Projected from a reference pathway through KEGG orthologs, so not all of it need apply to this organism.
Class: Metabolism > Energy metabolism

Reactions:
  Succinate + Quinone => Fumarate + Hydroquinone. Quinone + Succinate <=> Hydroquinone + Fumarate (R02164, EC 1.3.5.1). Catalysed by succinate dehydrogenase iron-sulfur subunit: Mbur_0094.

Other genes on the map:
  Mbur_0327: Hypothetical protein [K02275; EC 7.1.1.9]
  atpA (Mbur_1243): V-type ATP synthase alpha chain [K02117; EC 7.1.2.2, 7.2.2.1]
  atpB (Mbur_1244): V-type ATP synthase beta chain [K02118]
  atpC (Mbur_1241): V-type ATP synthase subunit C [K02119]
  atpD (Mbur_1245): V-type ATP synthase subunit D [K02120]
  atpE (Mbur_1240): V-type ATP synthase subunit E [K02121]
  atpF (Mbur_1242): V-type ATP synthase subunit F [K02122]
  Mbur_1237: H(+)-transporting ATP synthase, subunit H [K02107]
  Mbur_1238: V-type ATPase subunit family/V-type ATP synthase subunit I-like protein [K02123]
  Mbur_1239: H(+)-transporting ATP synthase, subunit K [K02124]
  Mbur_0068: Plasma-membrane proton-efflux P-type ATPase [K01535; EC 7.1.2.1]
  Mbur_1751: Inorganic pyrophosphatase-like protein [K01507; EC 3.6.1.1]

Modules complete in this genome:
  V/A-type ATPase, prokaryotes (M00159)
